Tetrahydrofolate biosynthesis in Cruoricaptor ignavus

Class: Cofactor biosynthesis. Proteins placed by automatic annotation (unreviewed entries).

Sub-pathway: 2-amino-4-hydroxy-6-hydroxymethyl-7,8-dihydropteridine diphosphate from 7,8-dihydroneopterin triphosphate
Step 3 of 4: dihydroneopterin aldolase (EC 4.1.2.25). Genes: SAMN05443429_101238 (A0A1M6ACC8)
  7,8-dihydroneopterin = 6-hydroxymethyl-7,8-dihydropterin + glycolaldehyde [RHEA:10540]

Sub-pathway: 7,8-dihydrofolate from 2-amino-4-hydroxy-6-hydroxymethyl-7,8-dihydropteridine diphosphate and 4-aminobenzoate
Step 1 of 2: dihydropteroate synthase (EC 2.5.1.15). Genes: SAMN05443429_1088 (A0A1M6G0Z7)
  (7,8-dihydropterin-6-yl)methyl diphosphate + 4-aminobenzoate = 7,8-dihydropteroate + diphosphate [RHEA:19949]

Sub-pathway: 5,6,7,8-tetrahydrofolate from 7,8-dihydrofolate
Step 1 of 1: dihydrofolate reductase (EC 1.5.1.3). Genes: SAMN05443429_101100 (A0A1M6A1L0)
  (6S)-5,6,7,8-tetrahydrofolate + NADP(+) = 7,8-dihydrofolate + NADPH + H(+) [RHEA:15009]

Not placed at a step:
Other members. Genes: SAMN05443429_101143 (A0A1M6A4F6)
